Protein modification > targeting peptide maturation > endomembrane system > site-2 protease (S2P)
Arabidopsis thaliana, MapMan bin assignment (MapMan store resource 532)

Identifier: 18.11.1.3
Parent bin: Protein modification > targeting peptide maturation > endomembrane system

Genes assigned to this bin (1):
- AT4G20310 (Peptidase M50 family protein)
